Organism: Lotus japonicus
Source: MapMan bin assignment (PLAZA 5.0)

Genes assigned to this bin (1):
- Lj5g0015320

MapMan bin: Solute transport > carrier-mediated transport > IT superfamily > proton:sodium cation antiporter (NHD)
Identifier: 24.2.7.3
Parent bin: Solute transport > carrier-mediated transport > IT superfamily
